ecHepG2 (ecModels, ecHepG2): Fatty acid activation (endoplasmic reticular) (part 4 of 5)
Organism: Homo sapiens
765 reactions and 7 genes.

reaction | equation | compartment | EC | gene rule | PMID
(No3) | 0.00023148 prot_O14975 [extracellular] + pmet_HMR_2979 [endoplasmic reticulum] => ATP [endoplasmic reticulum] + cerotic acid [endoplasmic reticulum] + CoA [endoplasmic reticulum] | several | - | SLC27A2 | -
(No4) | 0.00023148 prot_P33121 [extracellular] + pmet_HMR_2979 [endoplasmic reticulum] => ATP [endoplasmic reticulum] + cerotic acid [endoplasmic reticulum] + CoA [endoplasmic reticulum] | several | - | ACSL1 | -
(No5) | 0.00023148 prot_Q9UKU0 [extracellular] + pmet_HMR_2979 [endoplasmic reticulum] => ATP [endoplasmic reticulum] + cerotic acid [endoplasmic reticulum] + CoA [endoplasmic reticulum] | several | - | ACSL6 | -
(No6) | 0.00023148 prot_Q9ULC5 [extracellular] + pmet_HMR_2979 [endoplasmic reticulum] => ATP [endoplasmic reticulum] + cerotic acid [endoplasmic reticulum] + CoA [endoplasmic reticulum] | several | - | ACSL5 | -
(arm) | AMP + hexacosenoyl-CoA + PPi => pmet_HMR_2980 | endoplasmic reticulum | - | ACSL4 or ACSL3 or SLC27A2 or ACSL1 or ACSL6 or ACSL5 | -
(No1) | 0.00023148 prot_O60488 [extracellular] + pmet_HMR_2980 [endoplasmic reticulum] => ATP [endoplasmic reticulum] + CoA [endoplasmic reticulum] + ximenic acid [endoplasmic reticulum] | several | - | ACSL4 | -
(reversible) (arm) | ATP + CoA + ximenic acid => pmet_HMR_2980_REV | endoplasmic reticulum | - | ACSL4 or ACSL3 or SLC27A2 or ACSL1 or ACSL6 or ACSL5 | -
(reversible) (No1) | 0.0095785 prot_O60488 [extracellular] + pmet_HMR_2980_REV [endoplasmic reticulum] => AMP [endoplasmic reticulum] + hexacosenoyl-CoA [endoplasmic reticulum] + PPi [endoplasmic reticulum] | several | - | ACSL4 | -
(reversible) (No2) | 0.0095785 prot_O95573 [extracellular] + pmet_HMR_2980_REV [endoplasmic reticulum] => AMP [endoplasmic reticulum] + hexacosenoyl-CoA [endoplasmic reticulum] + PPi [endoplasmic reticulum] | several | - | ACSL3 | -
(reversible) (No3) | 0.0095785 prot_O14975 [extracellular] + pmet_HMR_2980_REV [endoplasmic reticulum] => AMP [endoplasmic reticulum] + hexacosenoyl-CoA [endoplasmic reticulum] + PPi [endoplasmic reticulum] | several | - | SLC27A2 | -
(reversible) (No4) | 0.0095785 prot_P33121 [extracellular] + pmet_HMR_2980_REV [endoplasmic reticulum] => AMP [endoplasmic reticulum] + hexacosenoyl-CoA [endoplasmic reticulum] + PPi [endoplasmic reticulum] | several | - | ACSL1 | -
(reversible) (No5) | 0.0095785 prot_Q9UKU0 [extracellular] + pmet_HMR_2980_REV [endoplasmic reticulum] => AMP [endoplasmic reticulum] + hexacosenoyl-CoA [endoplasmic reticulum] + PPi [endoplasmic reticulum] | several | - | ACSL6 | -
(reversible) (No6) | 0.0095785 prot_Q9ULC5 [extracellular] + pmet_HMR_2980_REV [endoplasmic reticulum] => AMP [endoplasmic reticulum] + hexacosenoyl-CoA [endoplasmic reticulum] + PPi [endoplasmic reticulum] | several | - | ACSL5 | -
(No2) | 0.00023148 prot_O95573 [extracellular] + pmet_HMR_2980 [endoplasmic reticulum] => ATP [endoplasmic reticulum] + CoA [endoplasmic reticulum] + ximenic acid [endoplasmic reticulum] | several | - | ACSL3 | -
(No3) | 0.00023148 prot_O14975 [extracellular] + pmet_HMR_2980 [endoplasmic reticulum] => ATP [endoplasmic reticulum] + CoA [endoplasmic reticulum] + ximenic acid [endoplasmic reticulum] | several | - | SLC27A2 | -
(No4) | 0.00023148 prot_P33121 [extracellular] + pmet_HMR_2980 [endoplasmic reticulum] => ATP [endoplasmic reticulum] + CoA [endoplasmic reticulum] + ximenic acid [endoplasmic reticulum] | several | - | ACSL1 | -
(No5) | 0.00023148 prot_Q9UKU0 [extracellular] + pmet_HMR_2980 [endoplasmic reticulum] => ATP [endoplasmic reticulum] + CoA [endoplasmic reticulum] + ximenic acid [endoplasmic reticulum] | several | - | ACSL6 | -
(No6) | 0.00023148 prot_Q9ULC5 [extracellular] + pmet_HMR_2980 [endoplasmic reticulum] => ATP [endoplasmic reticulum] + CoA [endoplasmic reticulum] + ximenic acid [endoplasmic reticulum] | several | - | ACSL5 | -
(arm) | AMP + linolenoyl-CoA + PPi => pmet_HMR_2981 | endoplasmic reticulum | - | ACSL4 or ACSL3 or SLC27A2 or ACSL1 or ACSL6 or ACSL5 | -
(No1) | 0.00023148 prot_O60488 [extracellular] + pmet_HMR_2981 [endoplasmic reticulum] => ATP [endoplasmic reticulum] + CoA [endoplasmic reticulum] + linolenate [endoplasmic reticulum] | several | - | ACSL4 | -
(reversible) (arm) | ATP + CoA + linolenate => pmet_HMR_2981_REV | endoplasmic reticulum | - | ACSL4 or ACSL3 or SLC27A2 or ACSL1 or ACSL6 or ACSL5 | -
(reversible) (No1) | 0.0095785 prot_O60488 [extracellular] + pmet_HMR_2981_REV [endoplasmic reticulum] => AMP [endoplasmic reticulum] + linolenoyl-CoA [endoplasmic reticulum] + PPi [endoplasmic reticulum] | several | - | ACSL4 | -
(reversible) (No2) | 0.0095785 prot_O95573 [extracellular] + pmet_HMR_2981_REV [endoplasmic reticulum] => AMP [endoplasmic reticulum] + linolenoyl-CoA [endoplasmic reticulum] + PPi [endoplasmic reticulum] | several | - | ACSL3 | -
(reversible) (No3) | 0.0095785 prot_O14975 [extracellular] + pmet_HMR_2981_REV [endoplasmic reticulum] => AMP [endoplasmic reticulum] + linolenoyl-CoA [endoplasmic reticulum] + PPi [endoplasmic reticulum] | several | - | SLC27A2 | -
(reversible) (No4) | 0.0095785 prot_P33121 [extracellular] + pmet_HMR_2981_REV [endoplasmic reticulum] => AMP [endoplasmic reticulum] + linolenoyl-CoA [endoplasmic reticulum] + PPi [endoplasmic reticulum] | several | - | ACSL1 | -
(reversible) (No5) | 0.0095785 prot_Q9UKU0 [extracellular] + pmet_HMR_2981_REV [endoplasmic reticulum] => AMP [endoplasmic reticulum] + linolenoyl-CoA [endoplasmic reticulum] + PPi [endoplasmic reticulum] | several | - | ACSL6 | -
(reversible) (No6) | 0.0095785 prot_Q9ULC5 [extracellular] + pmet_HMR_2981_REV [endoplasmic reticulum] => AMP [endoplasmic reticulum] + linolenoyl-CoA [endoplasmic reticulum] + PPi [endoplasmic reticulum] | several | - | ACSL5 | -
(No2) | 0.00023148 prot_O95573 [extracellular] + pmet_HMR_2981 [endoplasmic reticulum] => ATP [endoplasmic reticulum] + CoA [endoplasmic reticulum] + linolenate [endoplasmic reticulum] | several | - | ACSL3 | -
(No3) | 0.00023148 prot_O14975 [extracellular] + pmet_HMR_2981 [endoplasmic reticulum] => ATP [endoplasmic reticulum] + CoA [endoplasmic reticulum] + linolenate [endoplasmic reticulum] | several | - | SLC27A2 | -
(No4) | 0.00023148 prot_P33121 [extracellular] + pmet_HMR_2981 [endoplasmic reticulum] => ATP [endoplasmic reticulum] + CoA [endoplasmic reticulum] + linolenate [endoplasmic reticulum] | several | - | ACSL1 | -
(No5) | 0.00023148 prot_Q9UKU0 [extracellular] + pmet_HMR_2981 [endoplasmic reticulum] => ATP [endoplasmic reticulum] + CoA [endoplasmic reticulum] + linolenate [endoplasmic reticulum] | several | - | ACSL6 | -
(No6) | 0.00023148 prot_Q9ULC5 [extracellular] + pmet_HMR_2981 [endoplasmic reticulum] => ATP [endoplasmic reticulum] + CoA [endoplasmic reticulum] + linolenate [endoplasmic reticulum] | several | - | ACSL5 | -
(arm) | (6Z,9Z,12Z,15Z)-octadecatetraenoyl-CoA + AMP + PPi => pmet_HMR_2982 | endoplasmic reticulum | - | ACSL4 or ACSL3 or SLC27A2 or ACSL1 or ACSL6 or ACSL5 | -
(No1) | 0.00023148 prot_O60488 [extracellular] + pmet_HMR_2982 [endoplasmic reticulum] => ATP [endoplasmic reticulum] + CoA [endoplasmic reticulum] + stearidonic acid [endoplasmic reticulum] | several | - | ACSL4 | -
(reversible) (arm) | ATP + CoA + stearidonic acid => pmet_HMR_2982_REV | endoplasmic reticulum | - | ACSL4 or ACSL3 or SLC27A2 or ACSL1 or ACSL6 or ACSL5 | -
(reversible) (No1) | 0.0095785 prot_O60488 [extracellular] + pmet_HMR_2982_REV [endoplasmic reticulum] => (6Z,9Z,12Z,15Z)-octadecatetraenoyl-CoA [endoplasmic reticulum] + AMP [endoplasmic reticulum] + PPi [endoplasmic reticulum] | several | - | ACSL4 | -
(reversible) (No2) | 0.0095785 prot_O95573 [extracellular] + pmet_HMR_2982_REV [endoplasmic reticulum] => (6Z,9Z,12Z,15Z)-octadecatetraenoyl-CoA [endoplasmic reticulum] + AMP [endoplasmic reticulum] + PPi [endoplasmic reticulum] | several | - | ACSL3 | -
(reversible) (No3) | 0.0095785 prot_O14975 [extracellular] + pmet_HMR_2982_REV [endoplasmic reticulum] => (6Z,9Z,12Z,15Z)-octadecatetraenoyl-CoA [endoplasmic reticulum] + AMP [endoplasmic reticulum] + PPi [endoplasmic reticulum] | several | - | SLC27A2 | -
(reversible) (No4) | 0.0095785 prot_P33121 [extracellular] + pmet_HMR_2982_REV [endoplasmic reticulum] => (6Z,9Z,12Z,15Z)-octadecatetraenoyl-CoA [endoplasmic reticulum] + AMP [endoplasmic reticulum] + PPi [endoplasmic reticulum] | several | - | ACSL1 | -
(reversible) (No5) | 0.0095785 prot_Q9UKU0 [extracellular] + pmet_HMR_2982_REV [endoplasmic reticulum] => (6Z,9Z,12Z,15Z)-octadecatetraenoyl-CoA [endoplasmic reticulum] + AMP [endoplasmic reticulum] + PPi [endoplasmic reticulum] | several | - | ACSL6 | -
(reversible) (No6) | 0.0095785 prot_Q9ULC5 [extracellular] + pmet_HMR_2982_REV [endoplasmic reticulum] => (6Z,9Z,12Z,15Z)-octadecatetraenoyl-CoA [endoplasmic reticulum] + AMP [endoplasmic reticulum] + PPi [endoplasmic reticulum] | several | - | ACSL5 | -
(No2) | 0.00023148 prot_O95573 [extracellular] + pmet_HMR_2982 [endoplasmic reticulum] => ATP [endoplasmic reticulum] + CoA [endoplasmic reticulum] + stearidonic acid [endoplasmic reticulum] | several | - | ACSL3 | -
(No3) | 0.00023148 prot_O14975 [extracellular] + pmet_HMR_2982 [endoplasmic reticulum] => ATP [endoplasmic reticulum] + CoA [endoplasmic reticulum] + stearidonic acid [endoplasmic reticulum] | several | - | SLC27A2 | -
(No4) | 0.00023148 prot_P33121 [extracellular] + pmet_HMR_2982 [endoplasmic reticulum] => ATP [endoplasmic reticulum] + CoA [endoplasmic reticulum] + stearidonic acid [endoplasmic reticulum] | several | - | ACSL1 | -
(No5) | 0.00023148 prot_Q9UKU0 [extracellular] + pmet_HMR_2982 [endoplasmic reticulum] => ATP [endoplasmic reticulum] + CoA [endoplasmic reticulum] + stearidonic acid [endoplasmic reticulum] | several | - | ACSL6 | -
(No6) | 0.00023148 prot_Q9ULC5 [extracellular] + pmet_HMR_2982 [endoplasmic reticulum] => ATP [endoplasmic reticulum] + CoA [endoplasmic reticulum] + stearidonic acid [endoplasmic reticulum] | several | - | ACSL5 | -
(arm) | (8Z,11Z,14Z,17Z)-eicosatetraenoyl-CoA + AMP + PPi => pmet_HMR_2983 | endoplasmic reticulum | - | ACSL4 or ACSL3 or SLC27A2 or ACSL1 or ACSL6 or ACSL5 | -
(No1) | 0.00023148 prot_O60488 [extracellular] + pmet_HMR_2983 [endoplasmic reticulum] => ATP [endoplasmic reticulum] + CoA [endoplasmic reticulum] + omega-3-arachidonic acid [endoplasmic reticulum] | several | - | ACSL4 | -
(reversible) (arm) | ATP + CoA + omega-3-arachidonic acid => pmet_HMR_2983_REV | endoplasmic reticulum | - | ACSL4 or ACSL3 or SLC27A2 or ACSL1 or ACSL6 or ACSL5 | -
(reversible) (No1) | 0.0095785 prot_O60488 [extracellular] + pmet_HMR_2983_REV [endoplasmic reticulum] => (8Z,11Z,14Z,17Z)-eicosatetraenoyl-CoA [endoplasmic reticulum] + AMP [endoplasmic reticulum] + PPi [endoplasmic reticulum] | several | - | ACSL4 | -
(reversible) (No2) | 0.0095785 prot_O95573 [extracellular] + pmet_HMR_2983_REV [endoplasmic reticulum] => (8Z,11Z,14Z,17Z)-eicosatetraenoyl-CoA [endoplasmic reticulum] + AMP [endoplasmic reticulum] + PPi [endoplasmic reticulum] | several | - | ACSL3 | -
(reversible) (No3) | 0.0095785 prot_O14975 [extracellular] + pmet_HMR_2983_REV [endoplasmic reticulum] => (8Z,11Z,14Z,17Z)-eicosatetraenoyl-CoA [endoplasmic reticulum] + AMP [endoplasmic reticulum] + PPi [endoplasmic reticulum] | several | - | SLC27A2 | -
(reversible) (No4) | 0.0095785 prot_P33121 [extracellular] + pmet_HMR_2983_REV [endoplasmic reticulum] => (8Z,11Z,14Z,17Z)-eicosatetraenoyl-CoA [endoplasmic reticulum] + AMP [endoplasmic reticulum] + PPi [endoplasmic reticulum] | several | - | ACSL1 | -
(reversible) (No5) | 0.0095785 prot_Q9UKU0 [extracellular] + pmet_HMR_2983_REV [endoplasmic reticulum] => (8Z,11Z,14Z,17Z)-eicosatetraenoyl-CoA [endoplasmic reticulum] + AMP [endoplasmic reticulum] + PPi [endoplasmic reticulum] | several | - | ACSL6 | -
(reversible) (No6) | 0.0095785 prot_Q9ULC5 [extracellular] + pmet_HMR_2983_REV [endoplasmic reticulum] => (8Z,11Z,14Z,17Z)-eicosatetraenoyl-CoA [endoplasmic reticulum] + AMP [endoplasmic reticulum] + PPi [endoplasmic reticulum] | several | - | ACSL5 | -
(No2) | 0.00023148 prot_O95573 [extracellular] + pmet_HMR_2983 [endoplasmic reticulum] => ATP [endoplasmic reticulum] + CoA [endoplasmic reticulum] + omega-3-arachidonic acid [endoplasmic reticulum] | several | - | ACSL3 | -
(No3) | 0.00023148 prot_O14975 [extracellular] + pmet_HMR_2983 [endoplasmic reticulum] => ATP [endoplasmic reticulum] + CoA [endoplasmic reticulum] + omega-3-arachidonic acid [endoplasmic reticulum] | several | - | SLC27A2 | -
(No4) | 0.00023148 prot_P33121 [extracellular] + pmet_HMR_2983 [endoplasmic reticulum] => ATP [endoplasmic reticulum] + CoA [endoplasmic reticulum] + omega-3-arachidonic acid [endoplasmic reticulum] | several | - | ACSL1 | -
(No5) | 0.00023148 prot_Q9UKU0 [extracellular] + pmet_HMR_2983 [endoplasmic reticulum] => ATP [endoplasmic reticulum] + CoA [endoplasmic reticulum] + omega-3-arachidonic acid [endoplasmic reticulum] | several | - | ACSL6 | -
(No6) | 0.00023148 prot_Q9ULC5 [extracellular] + pmet_HMR_2983 [endoplasmic reticulum] => ATP [endoplasmic reticulum] + CoA [endoplasmic reticulum] + omega-3-arachidonic acid [endoplasmic reticulum] | several | - | ACSL5 | -
(arm) | (5Z,8Z,11Z,14Z,17Z)-eicosapentaenoyl-CoA + AMP + PPi => pmet_HMR_2984 | endoplasmic reticulum | - | ACSL4 or ACSL3 or SLC27A2 or ACSL1 or ACSL6 or ACSL5 | -
(No1) | 0.00023148 prot_O60488 [extracellular] + pmet_HMR_2984 [endoplasmic reticulum] => ATP [endoplasmic reticulum] + CoA [endoplasmic reticulum] + EPA [endoplasmic reticulum] | several | - | ACSL4 | -
(reversible) (arm) | ATP + CoA + EPA => pmet_HMR_2984_REV | endoplasmic reticulum | - | ACSL4 or ACSL3 or SLC27A2 or ACSL1 or ACSL6 or ACSL5 | -
(reversible) (No1) | 0.0095785 prot_O60488 [extracellular] + pmet_HMR_2984_REV [endoplasmic reticulum] => (5Z,8Z,11Z,14Z,17Z)-eicosapentaenoyl-CoA [endoplasmic reticulum] + AMP [endoplasmic reticulum] + PPi [endoplasmic reticulum] | several | - | ACSL4 | -
(reversible) (No2) | 0.0095785 prot_O95573 [extracellular] + pmet_HMR_2984_REV [endoplasmic reticulum] => (5Z,8Z,11Z,14Z,17Z)-eicosapentaenoyl-CoA [endoplasmic reticulum] + AMP [endoplasmic reticulum] + PPi [endoplasmic reticulum] | several | - | ACSL3 | -
(reversible) (No3) | 0.0095785 prot_O14975 [extracellular] + pmet_HMR_2984_REV [endoplasmic reticulum] => (5Z,8Z,11Z,14Z,17Z)-eicosapentaenoyl-CoA [endoplasmic reticulum] + AMP [endoplasmic reticulum] + PPi [endoplasmic reticulum] | several | - | SLC27A2 | -
(reversible) (No4) | 0.0095785 prot_P33121 [extracellular] + pmet_HMR_2984_REV [endoplasmic reticulum] => (5Z,8Z,11Z,14Z,17Z)-eicosapentaenoyl-CoA [endoplasmic reticulum] + AMP [endoplasmic reticulum] + PPi [endoplasmic reticulum] | several | - | ACSL1 | -
(reversible) (No5) | 0.0095785 prot_Q9UKU0 [extracellular] + pmet_HMR_2984_REV [endoplasmic reticulum] => (5Z,8Z,11Z,14Z,17Z)-eicosapentaenoyl-CoA [endoplasmic reticulum] + AMP [endoplasmic reticulum] + PPi [endoplasmic reticulum] | several | - | ACSL6 | -
(reversible) (No6) | 0.0095785 prot_Q9ULC5 [extracellular] + pmet_HMR_2984_REV [endoplasmic reticulum] => (5Z,8Z,11Z,14Z,17Z)-eicosapentaenoyl-CoA [endoplasmic reticulum] + AMP [endoplasmic reticulum] + PPi [endoplasmic reticulum] | several | - | ACSL5 | -
(No2) | 0.00023148 prot_O95573 [extracellular] + pmet_HMR_2984 [endoplasmic reticulum] => ATP [endoplasmic reticulum] + CoA [endoplasmic reticulum] + EPA [endoplasmic reticulum] | several | - | ACSL3 | -
(No3) | 0.00023148 prot_O14975 [extracellular] + pmet_HMR_2984 [endoplasmic reticulum] => ATP [endoplasmic reticulum] + CoA [endoplasmic reticulum] + EPA [endoplasmic reticulum] | several | - | SLC27A2 | -
(No4) | 0.00023148 prot_P33121 [extracellular] + pmet_HMR_2984 [endoplasmic reticulum] => ATP [endoplasmic reticulum] + CoA [endoplasmic reticulum] + EPA [endoplasmic reticulum] | several | - | ACSL1 | -
(No5) | 0.00023148 prot_Q9UKU0 [extracellular] + pmet_HMR_2984 [endoplasmic reticulum] => ATP [endoplasmic reticulum] + CoA [endoplasmic reticulum] + EPA [endoplasmic reticulum] | several | - | ACSL6 | -
(No6) | 0.00023148 prot_Q9ULC5 [extracellular] + pmet_HMR_2984 [endoplasmic reticulum] => ATP [endoplasmic reticulum] + CoA [endoplasmic reticulum] + EPA [endoplasmic reticulum] | several | - | ACSL5 | -
(arm) | (7Z,10Z,13Z,16Z,19Z)-docosapentaenoyl-CoA + AMP + PPi => pmet_HMR_2985 | endoplasmic reticulum | - | ACSL4 or ACSL3 or SLC27A2 or ACSL1 or ACSL6 or ACSL5 | -
(No1) | 0.00023148 prot_O60488 [extracellular] + pmet_HMR_2985 [endoplasmic reticulum] => ATP [endoplasmic reticulum] + CoA [endoplasmic reticulum] + DPA [endoplasmic reticulum] | several | - | ACSL4 | -
(reversible) (arm) | ATP + CoA + DPA => pmet_HMR_2985_REV | endoplasmic reticulum | - | ACSL4 or ACSL3 or SLC27A2 or ACSL1 or ACSL6 or ACSL5 | -
(reversible) (No1) | 0.0095785 prot_O60488 [extracellular] + pmet_HMR_2985_REV [endoplasmic reticulum] => (7Z,10Z,13Z,16Z,19Z)-docosapentaenoyl-CoA [endoplasmic reticulum] + AMP [endoplasmic reticulum] + PPi [endoplasmic reticulum] | several | - | ACSL4 | -
(reversible) (No2) | 0.0095785 prot_O95573 [extracellular] + pmet_HMR_2985_REV [endoplasmic reticulum] => (7Z,10Z,13Z,16Z,19Z)-docosapentaenoyl-CoA [endoplasmic reticulum] + AMP [endoplasmic reticulum] + PPi [endoplasmic reticulum] | several | - | ACSL3 | -
(reversible) (No3) | 0.0095785 prot_O14975 [extracellular] + pmet_HMR_2985_REV [endoplasmic reticulum] => (7Z,10Z,13Z,16Z,19Z)-docosapentaenoyl-CoA [endoplasmic reticulum] + AMP [endoplasmic reticulum] + PPi [endoplasmic reticulum] | several | - | SLC27A2 | -
(reversible) (No4) | 0.0095785 prot_P33121 [extracellular] + pmet_HMR_2985_REV [endoplasmic reticulum] => (7Z,10Z,13Z,16Z,19Z)-docosapentaenoyl-CoA [endoplasmic reticulum] + AMP [endoplasmic reticulum] + PPi [endoplasmic reticulum] | several | - | ACSL1 | -
(reversible) (No5) | 0.0095785 prot_Q9UKU0 [extracellular] + pmet_HMR_2985_REV [endoplasmic reticulum] => (7Z,10Z,13Z,16Z,19Z)-docosapentaenoyl-CoA [endoplasmic reticulum] + AMP [endoplasmic reticulum] + PPi [endoplasmic reticulum] | several | - | ACSL6 | -
(reversible) (No6) | 0.0095785 prot_Q9ULC5 [extracellular] + pmet_HMR_2985_REV [endoplasmic reticulum] => (7Z,10Z,13Z,16Z,19Z)-docosapentaenoyl-CoA [endoplasmic reticulum] + AMP [endoplasmic reticulum] + PPi [endoplasmic reticulum] | several | - | ACSL5 | -
(No2) | 0.00023148 prot_O95573 [extracellular] + pmet_HMR_2985 [endoplasmic reticulum] => ATP [endoplasmic reticulum] + CoA [endoplasmic reticulum] + DPA [endoplasmic reticulum] | several | - | ACSL3 | -
(No3) | 0.00023148 prot_O14975 [extracellular] + pmet_HMR_2985 [endoplasmic reticulum] => ATP [endoplasmic reticulum] + CoA [endoplasmic reticulum] + DPA [endoplasmic reticulum] | several | - | SLC27A2 | -
(No4) | 0.00023148 prot_P33121 [extracellular] + pmet_HMR_2985 [endoplasmic reticulum] => ATP [endoplasmic reticulum] + CoA [endoplasmic reticulum] + DPA [endoplasmic reticulum] | several | - | ACSL1 | -
(No5) | 0.00023148 prot_Q9UKU0 [extracellular] + pmet_HMR_2985 [endoplasmic reticulum] => ATP [endoplasmic reticulum] + CoA [endoplasmic reticulum] + DPA [endoplasmic reticulum] | several | - | ACSL6 | -
(No6) | 0.00023148 prot_Q9ULC5 [extracellular] + pmet_HMR_2985 [endoplasmic reticulum] => ATP [endoplasmic reticulum] + CoA [endoplasmic reticulum] + DPA [endoplasmic reticulum] | several | - | ACSL5 | -
(arm) | (9Z,12Z,15Z,18Z,21Z)-TPA + ATP + CoA => pmet_HMR_2986 | endoplasmic reticulum | - | ACSL4 or ACSL3 or SLC27A2 or ACSL1 or ACSL6 or ACSL5 | -
(No1) | 0.0095785 prot_O60488 [extracellular] + pmet_HMR_2986 [endoplasmic reticulum] => (9Z,12Z,15Z,18Z,21Z)-tetracosapentaenoyl-CoA [endoplasmic reticulum] + AMP [endoplasmic reticulum] + PPi [endoplasmic reticulum] | several | - | ACSL4 | -
(reversible) (arm) | (9Z,12Z,15Z,18Z,21Z)-tetracosapentaenoyl-CoA + AMP + PPi => pmet_HMR_2986_REV | endoplasmic reticulum | - | ACSL4 or ACSL3 or SLC27A2 or ACSL1 or ACSL6 or ACSL5 | -
(reversible) (No1) | 0.00023148 prot_O60488 [extracellular] + pmet_HMR_2986_REV [endoplasmic reticulum] => (9Z,12Z,15Z,18Z,21Z)-TPA [endoplasmic reticulum] + ATP [endoplasmic reticulum] + CoA [endoplasmic reticulum] | several | - | ACSL4 | -
(reversible) (No2) | 0.00023148 prot_O95573 [extracellular] + pmet_HMR_2986_REV [endoplasmic reticulum] => (9Z,12Z,15Z,18Z,21Z)-TPA [endoplasmic reticulum] + ATP [endoplasmic reticulum] + CoA [endoplasmic reticulum] | several | - | ACSL3 | -
(reversible) (No3) | 0.00023148 prot_O14975 [extracellular] + pmet_HMR_2986_REV [endoplasmic reticulum] => (9Z,12Z,15Z,18Z,21Z)-TPA [endoplasmic reticulum] + ATP [endoplasmic reticulum] + CoA [endoplasmic reticulum] | several | - | SLC27A2 | -
(reversible) (No4) | 0.00023148 prot_P33121 [extracellular] + pmet_HMR_2986_REV [endoplasmic reticulum] => (9Z,12Z,15Z,18Z,21Z)-TPA [endoplasmic reticulum] + ATP [endoplasmic reticulum] + CoA [endoplasmic reticulum] | several | - | ACSL1 | -
(reversible) (No5) | 0.00023148 prot_Q9UKU0 [extracellular] + pmet_HMR_2986_REV [endoplasmic reticulum] => (9Z,12Z,15Z,18Z,21Z)-TPA [endoplasmic reticulum] + ATP [endoplasmic reticulum] + CoA [endoplasmic reticulum] | several | - | ACSL6 | -
(reversible) (No6) | 0.00023148 prot_Q9ULC5 [extracellular] + pmet_HMR_2986_REV [endoplasmic reticulum] => (9Z,12Z,15Z,18Z,21Z)-TPA [endoplasmic reticulum] + ATP [endoplasmic reticulum] + CoA [endoplasmic reticulum] | several | - | ACSL5 | -
(No2) | 0.0095785 prot_O95573 [extracellular] + pmet_HMR_2986 [endoplasmic reticulum] => (9Z,12Z,15Z,18Z,21Z)-tetracosapentaenoyl-CoA [endoplasmic reticulum] + AMP [endoplasmic reticulum] + PPi [endoplasmic reticulum] | several | - | ACSL3 | -
(No3) | 0.0095785 prot_O14975 [extracellular] + pmet_HMR_2986 [endoplasmic reticulum] => (9Z,12Z,15Z,18Z,21Z)-tetracosapentaenoyl-CoA [endoplasmic reticulum] + AMP [endoplasmic reticulum] + PPi [endoplasmic reticulum] | several | - | SLC27A2 | -
(No4) | 0.0095785 prot_P33121 [extracellular] + pmet_HMR_2986 [endoplasmic reticulum] => (9Z,12Z,15Z,18Z,21Z)-tetracosapentaenoyl-CoA [endoplasmic reticulum] + AMP [endoplasmic reticulum] + PPi [endoplasmic reticulum] | several | - | ACSL1 | -
(No5) | 0.0095785 prot_Q9UKU0 [extracellular] + pmet_HMR_2986 [endoplasmic reticulum] => (9Z,12Z,15Z,18Z,21Z)-tetracosapentaenoyl-CoA [endoplasmic reticulum] + AMP [endoplasmic reticulum] + PPi [endoplasmic reticulum] | several | - | ACSL6 | -
(No6) | 0.0095785 prot_Q9ULC5 [extracellular] + pmet_HMR_2986 [endoplasmic reticulum] => (9Z,12Z,15Z,18Z,21Z)-tetracosapentaenoyl-CoA [endoplasmic reticulum] + AMP [endoplasmic reticulum] + PPi [endoplasmic reticulum] | several | - | ACSL5 | -
(arm) | (6Z,9Z,12Z,15Z,18Z,21Z)-THA + ATP + CoA => pmet_HMR_2987 | endoplasmic reticulum | - | ACSL4 or ACSL3 or SLC27A2 or ACSL1 or ACSL6 or ACSL5 | -
(No1) | 0.0095785 prot_O60488 [extracellular] + pmet_HMR_2987 [endoplasmic reticulum] => (6Z,9Z,12Z,15Z,18Z,21Z)-tetracosahexaenoyl-CoA [endoplasmic reticulum] + AMP [endoplasmic reticulum] + PPi [endoplasmic reticulum] | several | - | ACSL4 | -
(reversible) (arm) | (6Z,9Z,12Z,15Z,18Z,21Z)-tetracosahexaenoyl-CoA + AMP + PPi => pmet_HMR_2987_REV | endoplasmic reticulum | - | ACSL4 or ACSL3 or SLC27A2 or ACSL1 or ACSL6 or ACSL5 | -
(reversible) (No1) | 0.00023148 prot_O60488 [extracellular] + pmet_HMR_2987_REV [endoplasmic reticulum] => (6Z,9Z,12Z,15Z,18Z,21Z)-THA [endoplasmic reticulum] + ATP [endoplasmic reticulum] + CoA [endoplasmic reticulum] | several | - | ACSL4 | -
(reversible) (No2) | 0.00023148 prot_O95573 [extracellular] + pmet_HMR_2987_REV [endoplasmic reticulum] => (6Z,9Z,12Z,15Z,18Z,21Z)-THA [endoplasmic reticulum] + ATP [endoplasmic reticulum] + CoA [endoplasmic reticulum] | several | - | ACSL3 | -
(reversible) (No3) | 0.00023148 prot_O14975 [extracellular] + pmet_HMR_2987_REV [endoplasmic reticulum] => (6Z,9Z,12Z,15Z,18Z,21Z)-THA [endoplasmic reticulum] + ATP [endoplasmic reticulum] + CoA [endoplasmic reticulum] | several | - | SLC27A2 | -
(reversible) (No4) | 0.00023148 prot_P33121 [extracellular] + pmet_HMR_2987_REV [endoplasmic reticulum] => (6Z,9Z,12Z,15Z,18Z,21Z)-THA [endoplasmic reticulum] + ATP [endoplasmic reticulum] + CoA [endoplasmic reticulum] | several | - | ACSL1 | -
(reversible) (No5) | 0.00023148 prot_Q9UKU0 [extracellular] + pmet_HMR_2987_REV [endoplasmic reticulum] => (6Z,9Z,12Z,15Z,18Z,21Z)-THA [endoplasmic reticulum] + ATP [endoplasmic reticulum] + CoA [endoplasmic reticulum] | several | - | ACSL6 | -
(reversible) (No6) | 0.00023148 prot_Q9ULC5 [extracellular] + pmet_HMR_2987_REV [endoplasmic reticulum] => (6Z,9Z,12Z,15Z,18Z,21Z)-THA [endoplasmic reticulum] + ATP [endoplasmic reticulum] + CoA [endoplasmic reticulum] | several | - | ACSL5 | -
(No2) | 0.0095785 prot_O95573 [extracellular] + pmet_HMR_2987 [endoplasmic reticulum] => (6Z,9Z,12Z,15Z,18Z,21Z)-tetracosahexaenoyl-CoA [endoplasmic reticulum] + AMP [endoplasmic reticulum] + PPi [endoplasmic reticulum] | several | - | ACSL3 | -
(No3) | 0.0095785 prot_O14975 [extracellular] + pmet_HMR_2987 [endoplasmic reticulum] => (6Z,9Z,12Z,15Z,18Z,21Z)-tetracosahexaenoyl-CoA [endoplasmic reticulum] + AMP [endoplasmic reticulum] + PPi [endoplasmic reticulum] | several | - | SLC27A2 | -
(No4) | 0.0095785 prot_P33121 [extracellular] + pmet_HMR_2987 [endoplasmic reticulum] => (6Z,9Z,12Z,15Z,18Z,21Z)-tetracosahexaenoyl-CoA [endoplasmic reticulum] + AMP [endoplasmic reticulum] + PPi [endoplasmic reticulum] | several | - | ACSL1 | -
(No5) | 0.0095785 prot_Q9UKU0 [extracellular] + pmet_HMR_2987 [endoplasmic reticulum] => (6Z,9Z,12Z,15Z,18Z,21Z)-tetracosahexaenoyl-CoA [endoplasmic reticulum] + AMP [endoplasmic reticulum] + PPi [endoplasmic reticulum] | several | - | ACSL6 | -
(No6) | 0.0095785 prot_Q9ULC5 [extracellular] + pmet_HMR_2987 [endoplasmic reticulum] => (6Z,9Z,12Z,15Z,18Z,21Z)-tetracosahexaenoyl-CoA [endoplasmic reticulum] + AMP [endoplasmic reticulum] + PPi [endoplasmic reticulum] | several | - | ACSL5 | -
(arm) | (4Z,7Z,10Z,13Z,16Z,19Z)-docosahexaenoyl-CoA + AMP + PPi => pmet_HMR_2988 | endoplasmic reticulum | - | ACSL4 or ACSL3 or SLC27A2 or ACSL1 or ACSL6 or ACSL5 | -
(No1) | 0.00023148 prot_O60488 [extracellular] + pmet_HMR_2988 [endoplasmic reticulum] => ATP [endoplasmic reticulum] + CoA [endoplasmic reticulum] + DHA [endoplasmic reticulum] | several | - | ACSL4 | -
(reversible) (arm) | ATP + CoA + DHA => pmet_HMR_2988_REV | endoplasmic reticulum | - | ACSL4 or ACSL3 or SLC27A2 or ACSL1 or ACSL6 or ACSL5 | -
(reversible) (No1) | 0.0095785 prot_O60488 [extracellular] + pmet_HMR_2988_REV [endoplasmic reticulum] => (4Z,7Z,10Z,13Z,16Z,19Z)-docosahexaenoyl-CoA [endoplasmic reticulum] + AMP [endoplasmic reticulum] + PPi [endoplasmic reticulum] | several | - | ACSL4 | -
(reversible) (No2) | 0.0095785 prot_O95573 [extracellular] + pmet_HMR_2988_REV [endoplasmic reticulum] => (4Z,7Z,10Z,13Z,16Z,19Z)-docosahexaenoyl-CoA [endoplasmic reticulum] + AMP [endoplasmic reticulum] + PPi [endoplasmic reticulum] | several | - | ACSL3 | -
(reversible) (No3) | 0.0095785 prot_O14975 [extracellular] + pmet_HMR_2988_REV [endoplasmic reticulum] => (4Z,7Z,10Z,13Z,16Z,19Z)-docosahexaenoyl-CoA [endoplasmic reticulum] + AMP [endoplasmic reticulum] + PPi [endoplasmic reticulum] | several | - | SLC27A2 | -
(reversible) (No4) | 0.0095785 prot_P33121 [extracellular] + pmet_HMR_2988_REV [endoplasmic reticulum] => (4Z,7Z,10Z,13Z,16Z,19Z)-docosahexaenoyl-CoA [endoplasmic reticulum] + AMP [endoplasmic reticulum] + PPi [endoplasmic reticulum] | several | - | ACSL1 | -
(reversible) (No5) | 0.0095785 prot_Q9UKU0 [extracellular] + pmet_HMR_2988_REV [endoplasmic reticulum] => (4Z,7Z,10Z,13Z,16Z,19Z)-docosahexaenoyl-CoA [endoplasmic reticulum] + AMP [endoplasmic reticulum] + PPi [endoplasmic reticulum] | several | - | ACSL6 | -
(reversible) (No6) | 0.0095785 prot_Q9ULC5 [extracellular] + pmet_HMR_2988_REV [endoplasmic reticulum] => (4Z,7Z,10Z,13Z,16Z,19Z)-docosahexaenoyl-CoA [endoplasmic reticulum] + AMP [endoplasmic reticulum] + PPi [endoplasmic reticulum] | several | - | ACSL5 | -
(No2) | 0.00023148 prot_O95573 [extracellular] + pmet_HMR_2988 [endoplasmic reticulum] => ATP [endoplasmic reticulum] + CoA [endoplasmic reticulum] + DHA [endoplasmic reticulum] | several | - | ACSL3 | -
(No3) | 0.00023148 prot_O14975 [extracellular] + pmet_HMR_2988 [endoplasmic reticulum] => ATP [endoplasmic reticulum] + CoA [endoplasmic reticulum] + DHA [endoplasmic reticulum] | several | - | SLC27A2 | -
(No4) | 0.00023148 prot_P33121 [extracellular] + pmet_HMR_2988 [endoplasmic reticulum] => ATP [endoplasmic reticulum] + CoA [endoplasmic reticulum] + DHA [endoplasmic reticulum] | several | - | ACSL1 | -
(No5) | 0.00023148 prot_Q9UKU0 [extracellular] + pmet_HMR_2988 [endoplasmic reticulum] => ATP [endoplasmic reticulum] + CoA [endoplasmic reticulum] + DHA [endoplasmic reticulum] | several | - | ACSL6 | -
(No6) | 0.00023148 prot_Q9ULC5 [extracellular] + pmet_HMR_2988 [endoplasmic reticulum] => ATP [endoplasmic reticulum] + CoA [endoplasmic reticulum] + DHA [endoplasmic reticulum] | several | - | ACSL5 | -
(arm) | (11Z,14Z,17Z)-eicosatrienoic acid + ATP + CoA => pmet_HMR_2989 | endoplasmic reticulum | - | ACSL4 or ACSL3 or SLC27A2 or ACSL1 or ACSL6 or ACSL5 | -
(No1) | 0.0095785 prot_O60488 [extracellular] + pmet_HMR_2989 [endoplasmic reticulum] => (11Z,14Z,17Z)-eicosatrienoyl-CoA [endoplasmic reticulum] + AMP [endoplasmic reticulum] + PPi [endoplasmic reticulum] | several | - | ACSL4 | -
(reversible) (arm) | (11Z,14Z,17Z)-eicosatrienoyl-CoA + AMP + PPi => pmet_HMR_2989_REV | endoplasmic reticulum | - | ACSL4 or ACSL3 or SLC27A2 or ACSL1 or ACSL6 or ACSL5 | -
(reversible) (No1) | 0.00023148 prot_O60488 [extracellular] + pmet_HMR_2989_REV [endoplasmic reticulum] => (11Z,14Z,17Z)-eicosatrienoic acid [endoplasmic reticulum] + ATP [endoplasmic reticulum] + CoA [endoplasmic reticulum] | several | - | ACSL4 | -
(reversible) (No2) | 0.00023148 prot_O95573 [extracellular] + pmet_HMR_2989_REV [endoplasmic reticulum] => (11Z,14Z,17Z)-eicosatrienoic acid [endoplasmic reticulum] + ATP [endoplasmic reticulum] + CoA [endoplasmic reticulum] | several | - | ACSL3 | -
(reversible) (No3) | 0.00023148 prot_O14975 [extracellular] + pmet_HMR_2989_REV [endoplasmic reticulum] => (11Z,14Z,17Z)-eicosatrienoic acid [endoplasmic reticulum] + ATP [endoplasmic reticulum] + CoA [endoplasmic reticulum] | several | - | SLC27A2 | -
(reversible) (No4) | 0.00023148 prot_P33121 [extracellular] + pmet_HMR_2989_REV [endoplasmic reticulum] => (11Z,14Z,17Z)-eicosatrienoic acid [endoplasmic reticulum] + ATP [endoplasmic reticulum] + CoA [endoplasmic reticulum] | several | - | ACSL1 | -
(reversible) (No5) | 0.00023148 prot_Q9UKU0 [extracellular] + pmet_HMR_2989_REV [endoplasmic reticulum] => (11Z,14Z,17Z)-eicosatrienoic acid [endoplasmic reticulum] + ATP [endoplasmic reticulum] + CoA [endoplasmic reticulum] | several | - | ACSL6 | -
(reversible) (No6) | 0.00023148 prot_Q9ULC5 [extracellular] + pmet_HMR_2989_REV [endoplasmic reticulum] => (11Z,14Z,17Z)-eicosatrienoic acid [endoplasmic reticulum] + ATP [endoplasmic reticulum] + CoA [endoplasmic reticulum] | several | - | ACSL5 | -
(No2) | 0.0095785 prot_O95573 [extracellular] + pmet_HMR_2989 [endoplasmic reticulum] => (11Z,14Z,17Z)-eicosatrienoyl-CoA [endoplasmic reticulum] + AMP [endoplasmic reticulum] + PPi [endoplasmic reticulum] | several | - | ACSL3 | -
(No3) | 0.0095785 prot_O14975 [extracellular] + pmet_HMR_2989 [endoplasmic reticulum] => (11Z,14Z,17Z)-eicosatrienoyl-CoA [endoplasmic reticulum] + AMP [endoplasmic reticulum] + PPi [endoplasmic reticulum] | several | - | SLC27A2 | -
(No4) | 0.0095785 prot_P33121 [extracellular] + pmet_HMR_2989 [endoplasmic reticulum] => (11Z,14Z,17Z)-eicosatrienoyl-CoA [endoplasmic reticulum] + AMP [endoplasmic reticulum] + PPi [endoplasmic reticulum] | several | - | ACSL1 | -
(No5) | 0.0095785 prot_Q9UKU0 [extracellular] + pmet_HMR_2989 [endoplasmic reticulum] => (11Z,14Z,17Z)-eicosatrienoyl-CoA [endoplasmic reticulum] + AMP [endoplasmic reticulum] + PPi [endoplasmic reticulum] | several | - | ACSL6 | -
(No6) | 0.0095785 prot_Q9ULC5 [extracellular] + pmet_HMR_2989 [endoplasmic reticulum] => (11Z,14Z,17Z)-eicosatrienoyl-CoA [endoplasmic reticulum] + AMP [endoplasmic reticulum] + PPi [endoplasmic reticulum] | several | - | ACSL5 | -
(arm) | 13,16,19-docosatrienoic acid + ATP + CoA => pmet_HMR_2990 | endoplasmic reticulum | - | ACSL4 or ACSL3 or SLC27A2 or ACSL1 or ACSL6 or ACSL5 | -
(No1) | 0.0095785 prot_O60488 [extracellular] + pmet_HMR_2990 [endoplasmic reticulum] => 13,16,19-docosatrienoyl-CoA [endoplasmic reticulum] + AMP [endoplasmic reticulum] + PPi [endoplasmic reticulum] | several | - | ACSL4 | -
(reversible) (arm) | 13,16,19-docosatrienoyl-CoA + AMP + PPi => pmet_HMR_2990_REV | endoplasmic reticulum | - | ACSL4 or ACSL3 or SLC27A2 or ACSL1 or ACSL6 or ACSL5 | -
(reversible) (No1) | 0.00023148 prot_O60488 [extracellular] + pmet_HMR_2990_REV [endoplasmic reticulum] => 13,16,19-docosatrienoic acid [endoplasmic reticulum] + ATP [endoplasmic reticulum] + CoA [endoplasmic reticulum] | several | - | ACSL4 | -
(reversible) (No2) | 0.00023148 prot_O95573 [extracellular] + pmet_HMR_2990_REV [endoplasmic reticulum] => 13,16,19-docosatrienoic acid [endoplasmic reticulum] + ATP [endoplasmic reticulum] + CoA [endoplasmic reticulum] | several | - | ACSL3 | -
(reversible) (No3) | 0.00023148 prot_O14975 [extracellular] + pmet_HMR_2990_REV [endoplasmic reticulum] => 13,16,19-docosatrienoic acid [endoplasmic reticulum] + ATP [endoplasmic reticulum] + CoA [endoplasmic reticulum] | several | - | SLC27A2 | -